Organism: Methylobacterium nodulans ORS 2060, genome GCF_000022085.1 (Alphaproteobacteria); 3 of 5 orthologous groups of one pathway present.

- XapA, Purine nucleoside phosphorylase (COG0005; EC 2.4.2.1): MNOD_RS02500 (WP_015927260.1, 286 aa), MNOD_RS35645 (WP_015933824.1, 291 aa)
  (1) a purine D-ribonucleoside + phosphate = a purine nucleobase + alpha-D-ribose 1-phosphate. (2) a purine 2'-deoxy-D-ribonucleoside + phosphate = a purine nucleobase + 2-deoxy-alpha-D-ribose 1-phosphate
- Apt, Adenine/guanine phosphoribosyltransferases (COG0503; EC 2.4.2.7): MNOD_RS34435 (WP_015933579.1, 181 aa), MNOD_RS36260 (WP_015933948.1, 168 aa)
  AMP + diphosphate = 5-phospho-alpha-D-ribose 1-diphosphate + adenine
- HptA, Hypoxanthine-guanine phosphoribosyltransferase (COG0634; EC 2.4.2.8): MNOD_RS05585 (WP_015927860.1, 195 aa)
  IMP + diphosphate = hypoxanthine + 5-phospho-alpha-D-ribose 1-diphosphate
Not found in this genome: DeoD (COG0813), Hpt1 (COG2236)

Pathway or system: Purine salvage.
